(S)-3-hydroxy-3-methylglutaryl-CoA degradation in Microsporum canis CBS 113480

Class: Metabolic intermediate metabolism. Proteins placed by automatic annotation (unreviewed entries).

Sub-pathway: acetoacetate from (S)-3-hydroxy-3-methylglutaryl-CoA
Step 1 of 1: hydroxymethylglutaryl-CoA lyase (EC 4.1.3.4). Genes: MCYG_04395 (C5FNG2)
  (3S)-3-hydroxy-3-methylglutaryl-CoA = acetoacetate + acetyl-CoA [RHEA:24404]
